Cell cycle organisation > mitosis and meiosis > chromosome segregation > kinetochore proteins > kinetochore assembly protein (CENP-C)
Elaeis guineensis, MapMan bin assignment (PLAZA 5.0)

Identifier: 13.3.2.3.1
Parent bin: Cell cycle organisation > mitosis and meiosis > chromosome segregation > kinetochore proteins

Genes assigned to this bin (2):
- p5.00_sc00018_p0245
- p5.00_sc00105_p0024
